MapMan bin: Nutrient uptake > nitrogen assimilation > systemic nitrogen signalling > CEP-receptor kinase (CEPR)
Species: Citrus clementina
Database: MapMan bin assignment (PLAZA 5.0)
Identifier: 25.1.1.2
Parent bin: Nutrient uptake > nitrogen assimilation > systemic nitrogen signalling

Genes assigned to this bin (2):
- LOC18049159 (receptor protein-tyrosine kinase CEPR2)
- LOC18049287 (receptor protein-tyrosine kinase CEPR1)
